Folate Metabolism in Sphingobium baderi DE 13
Subsystem of EMBL GEMs Sphingobium baderi DE 13, a genome-scale metabolic model of Sphingobium baderi DE 13. It holds 10 reactions and 8 genes.
The model file names no subsystems; reactions are grouped by the subsystem or pathway that their identifiers have in BiGG, VMH, KEGG or MetaCyc, so a group may be only a fragment of its pathway.

1. Glycolaldehyde dehydrogenase (GCALDD), EC 1.2.1.21
   Glycolaldehyde + H2O + NAD+ → Glycolate + 2 H+ + NADH  (cytosol)
   Genes: WP_062068536.1 or WP_062068644.1

2. 2-amino-4-hydroxy-6-hydroxymethyldihydropteridine diphosphokinase (HPPK)
   ATP + 2 Amino 4 hydroxy 6 hydroxymethyl 7 8 dihydropteridine → AMP + H+ + 2 Amino 4 hydroxy 6 hydroxymethyl 7 8 dihydropteridine diphosphate  (cytosol)
   Genes: WP_062065426.1

3. Dihydropteroate synthase (FOLD3), EC 2.5.1.15
   4-Aminobenzoate + 2 Amino 4 hydroxy 6 hydroxymethyl 7 8 dihydropteridine diphosphate → Dihydropteroate + Diphosphate  (cytosol)
   Genes: WP_062064141.1 or WP_062065426.1

4. Methylenetetrahydrofolate dehydrogenase (NADP) (MTHFD), EC 1.5.1.5
   5,10-Methylenetetrahydrofolate + NADP+ ⇌ 5,10-Methenyltetrahydrofolate + NADPH  (cytosol)
   Genes: WP_062063757.1

5. Methenyltetrahydrofolate cyclohydrolase (MTHFC), EC 3.5.4.9
   H2O + 5,10-Methenyltetrahydrofolate ⇌ 10-Formyltetrahydrofolate + H+  (cytosol)
   Genes: WP_062063757.1

6. Formyltetrahydrofolate deformylase (FTHFD), EC 3.5.1.10
   10-Formyltetrahydrofolate + H2O → Formate + H+ + 5,6,7,8-Tetrahydrofolate  (cytosol)
   Genes: WP_062065171.1

7. 5,10-methylenetetrahydrofolate reductase (NADH) (MTHFR2), EC 1.5.1.20
   2 H+ + 5,10-Methylenetetrahydrofolate + NADH → 5-Methyltetrahydrofolate + NAD+  (cytosol)
   Genes: WP_062067483.1

8. 5,10-methylenetetrahydrofolate reductase (NADH) (MTHFR2_1), EC 1.5.1.20
   H+ + 5,10-Methylenetetrahydrofolate + NADH → 5-Methyltetrahydrofolate + NAD+  (cytosol)
   Genes: WP_062067483.1

9. Dihydrofolate reductase (DHFOR2)
   7,8-Dihydrofolate + NADP+ ⇌ NADPH + Folate  (cytosol)

10. Folate reductase (FOLR2), EC 1.5.1.3
   NADPH + Folate → 7,8-Dihydrofolate + NADP+  (cytosol)
   Genes: WP_062064617.1